7962 (GEMsforTrophicLevels): Serotonin and melatonin biosynthesis
Organism: Cyprinus carpio
14 reactions and 100 genes.

1. HMR_4537, EC 1.14.16.4
   O2 + tetrahydrobiopterin + tryptophan => 4alpha-hydroxytetrahydrobiopterin + 5-hydroxy-L-tryptophan  (cytosol)
   Genes: ENSCCRG00000024891 or ENSCCRG00000033540 or ENSCCRG00000033585 or ENSCCRG00000040899 or ENSCCRG00000043464

2. HMR_4545, EC 4.1.1.28
   5-hydroxy-L-tryptophan + H+ => CO2 + serotonin  (cytosol)
   Genes: ENSCCRG00000016182 or ENSCCRG00000022014
   Evidence: PMID 11513473

3. HMR_4546, EC 2.3.1.87
   acetyl-CoA + serotonin => CoA + H+ + N-acetyl-serotonin  (cytosol)
   Genes: ENSCCRG00000020340 or ENSCCRG00000022282 or ENSCCRG00000038736

4. HMR_4554
   6-hydroxy-1,2,3,4-tetrahydro-beta-carboline + H2O <=> formaldehyde + serotonin  (cytosol)
   Evidence: PMID 8891913

5. HMR_4558, EC 1.4.3.4
   H2O + O2 + serotonin => 5-hydroxyindoleacetaldehyde + H+ + H2O2 + NH3  (cytosol)
   Genes: ENSCCRG00000009931 or ENSCCRG00000010739 or ENSCCRG00000010741 or ENSCCRG00000038792 or ENSCCRG00000038796

6. HMR_4559, EC 1.2.1.3
   5-hydroxyindoleacetaldehyde + H2O + NAD+ => 5-hydroxyindoleacetate + 2 H+ + NADH  (cytosol)
   Genes: aldh3a2a or ENSCCRG00000010028 or ENSCCRG00000010924 or ENSCCRG00000031196 or ENSCCRG00000032369 or ENSCCRG00000032393 or ENSCCRG00000051262
   Evidence: PMID 8155713, 8605195

7. HMR_4560, EC 1.2.3.1
   5-hydroxyindoleacetaldehyde + H2O + O2 => 5-hydroxyindoleacetate + H+ + H2O2  (cytosol)
   Genes: ENSCCRG00000025670
   Evidence: PMID 11569919, 16143537

8. HMR_4561, EC 1.1.1.1
   5-hydroxyindoleacetaldehyde + H+ + NADPH <=> 5-hydroxytryptophol + NADP+  (cytosol)
   Genes: adhfe1
   Evidence: PMID 10336614

9. HMR_4563, EC 2.1.1.6
   5-hydroxytryptophol + SAM => 5-methoxytryptophol + H+ + SAH  (cytosol)
   Genes: ENSCCRG00000025764 or ENSCCRG00000026874 or ENSCCRG00000027212 or ENSCCRG00000032640 or ENSCCRG00000041893 or ENSCCRG00000049280 or ENSCCRG00000052635
   Evidence: PMID 7743212, 11821057

10. HMR_4549, EC 2.8.2.-
   6-hydroxymelatonin-sulfate + H+ <=> 6-hydroxymelatonin + sulfite  (cytosol)
   Genes: ENSCCRG00000000754 or ENSCCRG00000000841 or ENSCCRG00000002994 or ENSCCRG00000005285 or ENSCCRG00000005905 or ENSCCRG00000007001 or ENSCCRG00000007258 or ENSCCRG00000008032 or ENSCCRG00000008040 or ENSCCRG00000008469 or ENSCCRG00000008871 or ENSCCRG00000008895 or ENSCCRG00000008931 or ENSCCRG00000009217 or ENSCCRG00000009943 or ENSCCRG00000010045 or ENSCCRG00000011513 or sult1st6 or ENSCCRG00000013132 or ENSCCRG00000014032 or ENSCCRG00000014056 or ENSCCRG00000015109 or ENSCCRG00000016125 or ENSCCRG00000016267 or ENSCCRG00000018245 or ENSCCRG00000020752 or ENSCCRG00000021127 or ENSCCRG00000021278 or ENSCCRG00000022430 or ENSCCRG00000023326 or sult5a1 or ENSCCRG00000026145 or ENSCCRG00000026178 or ENSCCRG00000027241 or ENSCCRG00000027616 or ENSCCRG00000027625 or ENSCCRG00000029223 or ENSCCRG00000029687 or ENSCCRG00000029753 or ENSCCRG00000030229 or ENSCCRG00000030609 or ENSCCRG00000031110 or ENSCCRG00000031168 or ENSCCRG00000031896 or ENSCCRG00000032115 or ENSCCRG00000032482 or ENSCCRG00000036094 or ENSCCRG00000036952 or ENSCCRG00000037024 or ENSCCRG00000037533 or ENSCCRG00000039181 or ENSCCRG00000039726 or ENSCCRG00000039975 or ENSCCRG00000041005 or ENSCCRG00000044737 or ENSCCRG00000046161 or ENSCCRG00000046362 or ENSCCRG00000048993 or ENSCCRG00000049461 or ENSCCRG00000049968 or ENSCCRG00000050060 or ENSCCRG00000050063 or ENSCCRG00000050065 or ENSCCRG00000051372 or ENSCCRG00000052596

11. HMR_4548, EC 1.14.14.1
   6-hydroxymelatonin + H+ <=> hydroxide + melatonin  (cytosol)
   Genes: ENSCCRG00000008997 or ENSCCRG00000009652 or ENSCCRG00000012971 or ENSCCRG00000033129
   Evidence: PMID 12044950

12. HMR_4552
   hydroxide + melatonin <=> melatonin radical  (cytosol)
   Evidence: PMID 12044950

13. HMR_4553
   cyclic-3-hydroxymelatonin + H2O <=> hydroxide + melatonin radical  (cytosol)
   Evidence: PMID 12044950

14. HMR_4551
   2 formyl-N-acetyl-5-methoxykynurenamine + H2O2 => CO2 + formate + H+ + 2 N-acetyl-5-methoxykynuramine  (cytosol)
   Evidence: PMID 12044950